Pectin degradation in Niallia alba

Class: Glycan metabolism. Proteins placed by automatic annotation (unreviewed entries).

Sub-pathway: 2-dehydro-3-deoxy-D-gluconate from pectin
Step 1 of 5: pectinesterase (EC 3.1.1.11). Genes: HHU08_23320 (A0A7Y0KD02)
  [(1->4)-alpha-D-galacturonosyl methyl ester](n) + n H2O = [(1->4)-alpha-D-galacturonosyl](n) + n methanol + n H(+) [RHEA:22380]
Step 4 of 5: 5-dehydro-4-deoxy-D-glucuronate isomerase (EC 5.3.1.17). Genes: kduI (HHU08_18675, A0A7Y0KAS6)
  5-dehydro-4-deoxy-D-glucuronate = 3-deoxy-D-glycero-2,5-hexodiulosonate [RHEA:23896]
